DUMP biosynthesis in Flagellimonas flava

Class: Pyrimidine metabolism. Proteins placed by automatic annotation (unreviewed entries).

Sub-pathway: dUMP from dCTP (dUTP route)
Step 2 of 2: dUTP diphosphatase (EC 3.6.1.23). Genes: dut (SAMN04488116_3493, A0A1M5Q3I1)
  dUTP + H2O = dUMP + diphosphate + H(+) [RHEA:10248]
